Ligand: ORM1
Organism: Macaca mulatta

Receptors in cell-cell communication lists:
CCR5 (C-C chemokine receptor type 5): listed by ConnectomeDB2025; inferred from the human pair; PMID 11336643